A KEGG organism pathway
Organism: Rhodococcus globerulus (Prokaryotes > Bacteria > Actinomycetota > Rhodococcus)
The steps and any description are KEGG's general ones. This genome's genes are matched to them by orthology.

Genes
* rnc (KYT97_00105): ribonuclease III [K03685; EC 3.1.26.3]
* orn (KYT97_26490): oligoribonuclease [K13288; EC 3.1.-.-]

This pathway is Ribosome biogenesis in eukaryotes - Rhodococcus globerulus.
KEGG pathway rgo03008
Class: Genetic Information Processing > Translation
